Organism: Corynebacterium oculi. Proteins placed by automatic annotation (unreviewed entries).

Sub-pathway: nicotinate D-ribonucleotide from nicotinate
Step 1 of 1: nicotinate phosphoribosyltransferase (EC 6.3.4.21). Genes: pncB1 (Cocul_00023, A0A0Q0TZZ0)
  5-phospho-alpha-D-ribose 1-diphosphate + nicotinate + ATP + H2O = nicotinate beta-D-ribonucleotide + ADP + phosphate + diphosphate [RHEA:36163]

Sub-pathway: deamido-NAD(+) from nicotinate D-ribonucleotide
Step 1 of 1: nicotinate-nucleotide adenylyltransferase (EC 2.7.7.18). Genes: nadD (Cocul_00192, A0A0Q1AEF4)
  nicotinate beta-D-ribonucleotide + ATP + H(+) = deamido-NAD(+) + diphosphate [RHEA:22860]

Sub-pathway: NAD(+) from deamido-NAD(+) (ammonia route)
Step 1 of 1: NAD(+) synthase (EC 6.3.1.5). Genes: nadE (Cocul_00011, A0A0N8VZU6)
  deamido-NAD(+) + NH4(+) + ATP = AMP + diphosphate + NAD(+) + H(+) [RHEA:21188]

Pathway: NAD(+) biosynthesis (cofactor biosynthesis) in Corynebacterium oculi.
